Organism: Herbinix hemicellulosilytica. Proteins placed by automatic annotation (unreviewed entries).

Other members. Genes: mtnN (HHT355_2572, A0A0H5SKV7)

Pathway: L-methionine biosynthesis via salvage pathway (amino-acid biosynthesis) in Herbinix hemicellulosilytica.
